Nutrient uptake > nitrogen assimilation > nitrate assimilation > nitrate reductase
Marchantia polymorpha, MapMan bin assignment (MapMan store resource 538)

Identifier: 25.1.3.1
Parent bin: Nutrient uptake > nitrogen assimilation > nitrate assimilation

Genes assigned to this bin (2):
- mapoly0023s0052
- mapoly0086s0054
